# Carbohydrate metabolism > starch metabolism > degradation > dephosphorylation

Organism: Panicum hallii
Source: MapMan bin assignment (PLAZA 5.0)

Carbohydrate metabolism > starch metabolism > degradation > dephosphorylation > phosphoglucan phosphatase (SEX4) (1):
Pahal.9G638200

Carbohydrate metabolism > starch metabolism > degradation > dephosphorylation > phosphoglucan phosphatase (LSF2) (2):
- Pahal.3G017600
- Pahal.8G019800

Carbohydrate metabolism > starch metabolism > degradation > dephosphorylation > alpha-amylase-binding scaffold protein (LSF1) (1):
Pahal.6G178200

Identifier: 3.2.3.2
Parent bin: Carbohydrate metabolism > starch metabolism > degradation
Child terms with annotated genes: Carbohydrate metabolism > starch metabolism > degradation > dephosphorylation > phosphoglucan phosphatase (SEX4) (1); Carbohydrate metabolism > starch metabolism > degradation > dephosphorylation > phosphoglucan phosphatase (LSF2) (2); Carbohydrate metabolism > starch metabolism > degradation > dephosphorylation > alpha-amylase-binding scaffold protein (LSF1) (1)
